L-valine biosynthesis in Bilifractor porci

Class: Amino-acid biosynthesis. Proteins placed by automatic annotation (unreviewed entries).

Sub-pathway: L-valine from pyruvate
Step 1 of 4: acetolactate synthase (EC 2.2.1.6). Genes: ilvN (FYJ60_00285, A0A7X2P5U9), ilvN (FYJ60_01100, A0A7X2TM67), ilvB (FYJ60_01105, A0A7X2TMX9), ilvB (FYJ60_01880, A0A7X2TN33)
  2 pyruvate + H(+) = (2S)-2-acetolactate + CO2 [RHEA:25249]
Step 2 of 4: ketol-acid reductoisomerase (NADP(+)) (EC 1.1.1.86); ketol-acid reductoisomerase [NAD(P)(+)] (EC 1.1.1.383). Genes: ilvC (FYJ60_00290, A0A7X2P5T3)
  (2R)-2,3-dihydroxy-3-methylbutanoate + NADP(+) = (2S)-2-acetolactate + NADPH + H(+) [RHEA:22068]
  (2R,3R)-2,3-dihydroxy-3-methylpentanoate + NADP(+) = (S)-2-ethyl-2-hydroxy-3-oxobutanoate + NADPH + H(+) [RHEA:13493]
Step 3 of 4: dihydroxy-acid dehydratase (EC 4.2.1.9). Genes: ilvD (FYJ60_01885, A0A7X2TNS6)
  (2R)-2,3-dihydroxy-3-methylbutanoate = 3-methyl-2-oxobutanoate + H2O [RHEA:24809]
  (2R,3R)-2,3-dihydroxy-3-methylpentanoate = (S)-3-methyl-2-oxopentanoate + H2O [RHEA:27694]
Step 4 of 4: branched-chain-amino-acid transaminase (EC 2.6.1.42). Genes: FYJ60_01125 (A0A7X2P659)
  L-valine + 2-oxoglutarate = 3-methyl-2-oxobutanoate + L-glutamate [RHEA:24813]
  L-leucine + 2-oxoglutarate = 4-methyl-2-oxopentanoate + L-glutamate [RHEA:18321]
  L-isoleucine + 2-oxoglutarate = (S)-3-methyl-2-oxopentanoate + L-glutamate [RHEA:24801]
